A KEGG organism pathway
Organism: Bradyrhizobium elkanii (Prokaryotes > Bacteria > Alphaproteobacteria > Bradyrhizobium)
The steps and any description are KEGG's general ones. This genome's genes are matched to them by orthology.

## Reaction sequence 1
1) L-Aspartate => 4-Phospho-L-aspartate. ATP + L-Aspartate <=> ADP + 4-Phospho-L-aspartate (R00480, EC 2.7.2.4). Catalysed by aspartate kinase: lysC (BE61_11470), BE61_44710.
2) 4-Phospho-L-aspartate => L-Aspartate 4-semialdehyde. L-Aspartate 4-semialdehyde + Orthophosphate + NADP+ <=> 4-Phospho-L-aspartate + NADPH + H+ (R02291, EC 1.2.1.11). Catalysed by aspartate-semialdehyde dehydrogenase: asd (BE61_06130), asd (BE61_57950).
3) L-Aspartate 4-semialdehyde <=> L-Homoserine. L-Homoserine + NAD+ <=> L-Aspartate 4-semialdehyde + NADH + H+ (R01773, EC 1.1.1.3). Catalysed by homoserine dehydrogenase: BE61_59180. Alternatively: L-Homoserine + NADP+ <=> L-Aspartate 4-semialdehyde + NADPH + H+ (R01775, EC 1.1.1.3). Catalysed by homoserine dehydrogenase: BE61_59180.
4) L-Homoserine => O-Phospho-L-homoserine. ATP + L-Homoserine <=> ADP + O-Phospho-L-homoserine (R01771, EC 2.7.1.39). Catalysed by homoserine kinase type II: thrB (BE61_88680).
5) O-Phospho-L-homoserine => L-Threonine. O-Phospho-L-homoserine + H2O <=> L-Threonine + Orthophosphate (R01466, EC 4.2.3.1). Catalysed by threonine synthase: thrC (BE61_05070), thrC (BE61_15760), thrC (BE61_54980).

## Reaction sequence 2
1) 3-Phospho-D-glycerate <=> 3-Phosphonooxypyruvate. 3-Phospho-D-glycerate + NAD+ <=> 3-Phosphonooxypyruvate + NADH + H+ (R01513, EC 1.1.1.95). Catalysed by D-3-phosphoglycerate dehydrogenase / 2-oxoglutarate reductase: serA (BE61_24570), BE61_24750, BE61_29310, BE61_33880, BE61_36580, BE61_57110, BE61_68120, BE61_71260, BE61_75860.
2) 3-Phosphonooxypyruvate <=> O-Phospho-L-serine. O-Phospho-L-serine + 2-Oxoglutarate <=> 3-Phosphonooxypyruvate + L-Glutamate (R04173, EC 2.6.1.52). Catalysed by phosphoserine aminotransferase: serC (BE61_24560).
3) O-Phospho-L-serine => L-Serine. O-Phospho-L-serine + H2O <=> L-Serine + Orthophosphate (R00582, EC 3.1.3.3). Catalysed by phosphoserine phosphatase: serB (BE61_36900).

## Reaction sequence 3
1) Glycine + Lipoylprotein <=> [Protein]-S8-aminomethyldihydrolipoyllysine + CO2 (R03425, EC 1.4.4.2). Catalysed by glycine cleavage system P protein (glycine dehydrogenase): gcvP (BE61_42570).
2) [Protein]-S8-aminomethyldihydrolipoyllysine + Tetrahydrofolate <=> Dihydrolipoylprotein + 5,10-Methylenetetrahydrofolate + Ammonia (R04125, EC 2.1.2.10). Catalysed by glycine cleavage system T protein (aminomethyltransferase): gcvT (BE61_42590).
3) Dihydrolipoylprotein => Lipoylprotein. Dihydrolipoylprotein + NAD+ <=> Lipoylprotein + NADH + H+ (R03815, EC 1.8.1.4). Catalysed by dihydrolipoyl dehydrogenase: lpdA (BE61_05580), BE61_54970.
4) From the substrate of step 2: Glycine + Tetrahydrofolate => Ammonia + 5,10-Methylenetetrahydrofolate. Glycine + Tetrahydrofolate + NAD+ <=> 5,10-Methylenetetrahydrofolate + Ammonia + CO2 + NADH + H+ (R01221, EC 1.4.1.27). Catalysed by glycine cleavage system P protein (glycine dehydrogenase): gcvP; dihydrolipoyl dehydrogenase: lpdA, BE61_54970; glycine cleavage system T protein (aminomethyltransferase): gcvT; glycine cleavage system H protein: gcvH (BE61_42580).

## Further reactions
Glycine <=> L-Serine. 5,10-Methylenetetrahydrofolate + Glycine + H2O <=> Tetrahydrofolate + L-Serine (R00945, EC 2.1.2.1). Catalysed by glycine hydroxymethyltransferase: glyA (BE61_50860), glyA (BE61_54570), glyA (BE61_79470).
L-Serine => Pyruvate. L-Serine <=> Pyruvate + Ammonia (R00220, EC 4.3.1.17, 4.3.1.19). Catalysed by L-serine dehydratase: sdaA (BE61_87610); threonine dehydratase: ilvA (BE61_10210), BE61_33770, ilvA (BE61_36930), BE61_41130, BE61_66240.
L-Threonine <=> Glycine. L-Threonine <=> Glycine + Acetaldehyde (R00751, EC 4.1.2.48). Catalysed by threonine aldolase: ltaE (BE61_43110).
Aminoacetone => Methylglyoxal. Aminoacetone + H2O + Oxygen <=> Methylglyoxal + Ammonia + Hydrogen peroxide (R02529, EC 1.4.3.21, 1.4.3.4). Catalysed by monoamine oxidase: aofH (BE61_06690), BE61_75370; primary-amine oxidase: BE61_66890.
Glycine <=> Glyoxylate. Glycine + 2-Oxoglutarate <=> Glyoxylate + L-Glutamate (R00372, EC 2.6.1.44). Catalysed by alanine-glyoxylate transaminase / serine-glyoxylate transaminase / serine-pyruvate transaminase: BE61_04840, BE61_39880, BE61_39900.
Glycine => 5-Aminolevulinate. Succinyl-CoA + Glycine <=> 5-Aminolevulinate + CoA + CO2 (R00830, EC 2.3.1.37). Catalysed by 5-aminolevulinate synthase: hemA (BE61_15920).
Glycine <=> L-Allothreonine. L-Allothreonine <=> Glycine + Acetaldehyde (R06171, EC 4.1.2.48). Catalysed by threonine aldolase: ltaE.
L-Threonine => 2-Oxobutanoate. L-Threonine <=> 2-Oxobutanoate + Ammonia (R00996, EC 4.3.1.19). Catalysed by threonine dehydratase: ilvA, BE61_33770, BE61_41130, BE61_66240.
L-Serine <=> Hydroxypyruvate. L-Serine + Pyruvate <=> Hydroxypyruvate + L-Alanine (R00585, EC 2.6.1.51). Catalysed by alanine-glyoxylate transaminase / serine-glyoxylate transaminase / serine-pyruvate transaminase: BE61_04840, BE61_39880, BE61_39900.
L-Serine <=> Glycine. L-Serine + Glyoxylate <=> Hydroxypyruvate + Glycine (R00588, EC 2.6.1.45). Catalysed by alanine-glyoxylate transaminase / serine-glyoxylate transaminase / serine-pyruvate transaminase: BE61_04840, BE61_39880, BE61_39900.
L-Serine => Phosphatidylserine. CDP-diacylglycerol + L-Serine <=> CMP + Phosphatidylserine (R01800, EC 2.7.8.8). Catalysed by CDP-diacylglycerol---serine O-phosphatidyltransferase: BE61_01730, pssA (BE61_64110).
L-Serine => L-Tryptophan. L-Serine + Indoleglycerol phosphate <=> L-Tryptophan + D-Glyceraldehyde 3-phosphate + H2O (R02722, EC 4.2.1.20). Catalysed by tryptophan synthase alpha chain: trpA (BE61_09080); tryptophan synthase beta chain: trpB (BE61_09070).
D-Glycerate <=> Hydroxypyruvate. D-Glycerate + NAD+ <=> Hydroxypyruvate + NADH + H+ (R01388, EC 1.1.1.81). Catalysed by glyoxylate/hydroxypyruvate reductase: BE61_86190.
D-Glycerate <=> Hydroxypyruvate. D-Glycerate + NADP+ <=> Hydroxypyruvate + NADPH + H+ (R01392, EC 1.1.1.79, 1.1.1.81). Catalysed by glyoxylate/hydroxypyruvate reductase: BE61_86190.
D-Glycerate => 2-Phospho-D-glycerate. D-Glycerate + ATP <=> 2-Phospho-D-glycerate + ADP (R08572, EC 2.7.1.165). Catalysed by glycerate 2-kinase: ttuD (BE61_14450), BE61_66160.
2-Phospho-D-glycerate <=> 3-Phospho-D-glycerate (R01518, EC 5.4.2.11). Catalysed by 2,3-bisphosphoglycerate-dependent phosphoglycerate mutase: BE61_08310.

## Compounds on the reference map, across all species
CO2; Ammonia; Pyruvate; Glycine; Glyoxylate; L-Aspartate; L-Serine; L-Tryptophan; L-Cysteine; Tetrahydrofolate; 2-Oxobutanoate; Choline; 5,10-Methylenetetrahydrofolate; Hydroxypyruvate; L-Threonine; 3-Phospho-D-glycerate; Sarcosine; D-Glycerate; L-Homoserine; Creatine; 5-Aminolevulinate; L-Aspartate 4-semialdehyde; Methylglyoxal; Betaine aldehyde; Guanidinoacetate; 2-Phospho-D-glycerate; Betaine; D-Serine; 1,3-Diaminopropane; O-Phospho-L-serine; N,N-Dimethylglycine; O-Phospho-L-homoserine; [Protein]-S8-aminomethyldihydrolipoyllysine; Aminoacetone; Lipoylprotein; L-Cystathionine; Phosphatidylserine; Dihydrolipoylprotein; 4-Phospho-L-aspartate; (R)-1-Aminopropan-2-ol; 3-Phosphonooxypyruvate; L-2,4-Diaminobutanoate; L-2-Amino-3-oxobutanoic acid; L-Allothreonine; Ectoine; N(gamma)-Acetyldiaminobutyrate; 5-Hydroxyectoine; N(alpha)-Acetyl-L-2,4-diaminobutyrate

This pathway is Glycine, serine and threonine metabolism - Bradyrhizobium elkanii.
KEGG pathway bel00260
Class: Metabolism > Amino acid metabolism

Serine is derived from 3-phospho-D-glycerate, an intermediate of glycolysis, and glycine is derived from serine. Threonine is an essential amino acid, which animals cannot synthesize. In bacteria and plants, threonine is derived from aspartate.

## Modules complete in this genome
Serine biosynthesis, glycerate-3P => serine (M00020)
Threonine biosynthesis, aspartate => homoserine => threonine (M00018)
Glycine cleavage system (M00621)

## Related pathways
Glycolysis / Gluconeogenesis; Citrate cycle (TCA cycle); Purine metabolism; Alanine, aspartate and glutamate metabolism; Cysteine and methionine metabolism; Valine, leucine and isoleucine biosynthesis; Lysine biosynthesis; Arginine and proline metabolism; Cyanoamino acid metabolism; D-Amino acid metabolism; Glycerophospholipid metabolism; Pyruvate metabolism; Glyoxylate and dicarboxylate metabolism; Propanoate metabolism; Methane metabolism; Porphyrin metabolism; Sulfur metabolism
